# Tryptophan metabolism - Vibrio sinaloensis
KEGG pathway vsi00380
Organism: Vibrio sinaloensis (Prokaryotes > Bacteria > other Gammaproteobacteria > Vibrio)
Projected from a reference pathway through KEGG orthologs, so not all of it need apply to this organism.
Only part of this genome's gene assignments is listed here.
Class: Metabolism > Amino acid metabolism

Reactions:
  L-Tryptophan => Indole. L-Tryptophan + H2O <=> Indole + Pyruvate + Ammonia (R00673, EC 4.1.99.1). Catalysed by tryptophanase: MTO69_15865.
  3-Hydroxyanthranilate => Cinnavalininate. 2 3-Hydroxyanthranilate + 4 Oxygen <=> Cinnavalininate + 2 Superoxide + 2 Hydrogen peroxide + 2 H+ (R02670, EC 1.11.1.21). Catalysed by catalase-peroxidase: katG (MTO69_05425).
  (Indol-3-yl)acetamide => Indole-3-acetate. (Indol-3-yl)acetamide + H2O <=> Indole-3-acetate + Ammonia (R03096, EC 3.5.1.4). Catalysed by amidase: MTO69_16350.
  2-Oxoadipate => Glutaryl-CoA. 2-Oxoadipate + CoA + NAD+ <=> Glutaryl-CoA + CO2 + NADH + H+ (R01933, EC 1.2.1.-). Catalysed by dihydrolipoyl dehydrogenase: lpdA (MTO69_11395); 2-oxoglutarate dehydrogenase E2 component (dihydrolipoamide succinyltransferase): odhB (MTO69_09715).
  Crotonoyl-CoA => (S)-3-Hydroxybutanoyl-CoA. (S)-3-Hydroxybutanoyl-CoA <=> Crotonoyl-CoA + H2O (R03026, EC 4.2.1.17). Catalysed by 3-hydroxyacyl-CoA dehydrogenase / enoyl-CoA hydratase / 3-hydroxybutyryl-CoA epimerase: fadJ (MTO69_09090); 3-hydroxyacyl-CoA dehydrogenase / enoyl-CoA hydratase / 3-hydroxybutyryl-CoA epimerase / enoyl-CoA isomerase: fadB (MTO69_13495).
  (S)-3-Hydroxybutanoyl-CoA => Acetoacetyl-CoA. (S)-3-Hydroxybutanoyl-CoA + NAD+ <=> Acetoacetyl-CoA + NADH + H+ (R01975, EC 1.1.1.35). Catalysed by 3-hydroxyacyl-CoA dehydrogenase / enoyl-CoA hydratase / 3-hydroxybutyryl-CoA epimerase: fadJ; 3-hydroxyacyl-CoA dehydrogenase / enoyl-CoA hydratase / 3-hydroxybutyryl-CoA epimerase / enoyl-CoA isomerase: fadB.
  Acetoacetyl-CoA => Acetyl-CoA. 2 Acetyl-CoA <=> CoA + Acetoacetyl-CoA (R00238, EC 2.3.1.9). Catalysed by acetyl-CoA C-acetyltransferase: MTO69_14410, MTO69_14630, MTO69_14735.
